Organism: Pseudomonas borbori. Proteins placed by automatic annotation (unreviewed entries).

Sub-pathway: XMP from xanthine
Step 1 of 1: xanthine phosphoribosyltransferase (EC 2.4.2.22). Genes: xpt (SAMN05216190_10973, A0A1I5PS46)
  XMP + diphosphate = xanthine + 5-phospho-alpha-D-ribose 1-diphosphate [RHEA:10800]

Pathway: XMP biosynthesis via salvage pathway (purine metabolism) in Pseudomonas borbori.
